(S)-3-hydroxy-3-methylglutaryl-CoA degradation in Dinoponera quadriceps

Class: Metabolic intermediate metabolism. Proteins placed by automatic annotation (unreviewed entries).

Sub-pathway: acetoacetate from (S)-3-hydroxy-3-methylglutaryl-CoA
Step 1 of 1: hydroxymethylglutaryl-CoA lyase (EC 4.1.3.4). Genes: LOC106743606 (A0A6P3X4D1)
  (3S)-3-hydroxy-3-methylglutaryl-CoA = acetoacetate + acetyl-CoA [RHEA:24404]
